# Multi-process regulation > PEB protein-dependent signalling

Organism: Amborella trichopoda
Source: MapMan bin assignment (PLAZA 5.0)

Multi-process regulation > PEB protein-dependent signalling > regulatory protein (PEBP) (5):
- ATR0081G024
- ATR0598G198
- ATR0693G228
- ATR0743G124
- ATR0743G228

Identifier: 27.8
Parent bin: Multi-process regulation
Child terms with annotated genes: Multi-process regulation > PEB protein-dependent signalling > regulatory protein (PEBP) (5)
